LPS core biosynthesis in Rhodanobacter fulvus Jip2

Class: Bacterial outer membrane biogenesis. Proteins placed by automatic annotation (unreviewed entries).

Member: lipid IVA 3-deoxy-D-manno-octulosonic acid transferase (EC 2.4.99.12). Genes: UU9_07301 (I4VS12)
  lipid IVA (E. coli) + CMP-3-deoxy-beta-D-manno-octulosonate = alpha-Kdo-(2->6)-lipid IVA (E. coli) + CMP + H(+) [RHEA:28066]
Member: 3-deoxy-D-manno-octulosonic acid kinase (EC 2.7.1.166). Genes: kdkA (UU9_10684, I4VNZ4)
  an alpha-Kdo-(2->6)-lipid IVA + ATP = a 4-O-phospho-alpha-Kdo-(2->6)-lipid IVA + ADP + H(+) [RHEA:74271]
